Lipid A biosynthesis in Setaria italica

Organism: Setaria italica. PlantSEED functional roles with their genes and reactions; genes were assigned by protein similarity to curated Arabidopsis enzymes.

Arabinose 5-phosphate isomerase (EC 5.3.1.13)
  genes: Si017691m
  D-Arabinose5-phosphate <=> D-Ribulose5-phosphate
2-Keto-3-deoxy-D-manno-octulosonate-8-phosphate synthase (EC 2.5.1.55)
  genes: Si022850m
  H2O + Phosphoenolpyruvate + D-Arabinose5-phosphate => Phosphate + 3-Deoxy-D-manno-octulosonate8-phosphate
3-deoxy-manno-octulosonate cytidylyltransferase (EC 2.7.7.38)
  genes: Si022814m
  CTP + KDO => PPi + CMP-KDO
Lipid IVA 3-deoxy-D-manno-octulosonic acid transferase (EC 2.4.99.12) [often with (EC 2.4.99.13) also]
  genes: Si001596m
  CMP-KDO + Lipid IV(A) => CMP + H+ + KDO-lipid IV(A)
  CMP-KDO + KDO-lipid IV(A) => CMP + H+ + kdo2-lipid iva
Lipid-A-disaccharide synthase (EC 2.4.1.182)
  genes: Si005242m
  UDP-2,3-bis(3-hydroxytetradecanoyl)glucosamine + Lipid X <=> UDP + H+ + Lipid A disaccharide
Tetraacyldisaccharide 4'-kinase (EC 2.7.1.130)
  genes: Si022239m
  ATP + Lipid A disaccharide <=> ADP + H+ + Lipid IV(A)
UDP-3-O-[3-hydroxymyristoyl] glucosamine N-acyltransferase (EC 2.3.1.191)
  genes: Si030719m
  UDP-2,3-bis(3-hydroxytetradecanoyl)glucosamine + ACP <=> UDP-3-O-(beta-hydroxymyristoyl)-D-glucosamine + HMA
Acyl-[acyl-carrier-protein]--UDP-N-acetylglucosamine O-acyltransferase (EC 2.3.1.129)
  genes: Si002132m
  UDP-N-acetylglucosamine + H+ + HMA <=> UDP-3-O-(beta-hydroxymyristoyl)-N-acetylglucosamine + ACP
UDP-3-O-[3-hydroxymyristoyl] N-acetylglucosamine deacetylase (EC 3.5.1.108)
  genes: Si036592m, Si010565m
  H2O + UDP-3-O-(beta-hydroxymyristoyl)-N-acetylglucosamine <=> Acetate + UDP-3-O-(beta-hydroxymyristoyl)-D-glucosamine
Fatty acid omega-hydroxylase (EC 1.14.13.-)
  genes: Si009906m, Si024923m, Si026260m, Si000988m, Si009766m, Si020195m
  NADPH + O2 + H+ + cis-9,10-Epoxystearic acid => H2O + NADP + 9,10-Epoxy-18-hydroxystearate
  NADPH + O2 + H+ + 9,10-Dihydroxystearic acid => H2O + NADP + 9,10,18-Trihydroxystearate
  NADPH + O2 + H+ + Palmitate => H2O + NADP + 16-Hydroxypalmitate
  2 NADPH + O2 + Oleate => H2O + 2 NADP + 18-Hydroxyoleate
Long-chain fatty acid omega-alcohol dehydrogenase (EC 1.1.1.-)
  genes: Si013472m, Si029318m
  NADP + 18-Hydroxyoleate <=> NADPH + H+ + 18-Oxooleate
  NADP + 16-Hydroxypalmitate <=> NADPH + H+ + 16-Oxo-palmitate

Class: Lipids

MetaCyc pathways covered: Kdo transfer to lipid IVA I; lipid IVA biosynthesis; CMP-3-deoxy-D-manno-octulosonate biosynthesis